# Glutamatergic synapse - Leopardus geoffroyi (Geoffroy's cat)
KEGG pathway lgf04724
Organism: Leopardus geoffroyi (Geoffroy's cat) (Eukaryotes > Animals > Mammals > Carnivora)
The steps and any description are KEGG's general ones. This genome's genes are matched to them by orthology.
Class: Organismal Systems > Nervous system

Interactions and regulation (reference wiring, genes placed by orthology)
GRM7 activates GNAI3 group (GNAI3, GNAI2, GNAI1, GNAO1, GNB1, GNB2, GNB5, GNG3, GNG5, GNG7, GNG8, GNG10, GNG11, GNG12, GNG14, GNG13, GNGT1, GNGT2, 123600746 [GNG3]).
GNAI3 group activates KCNJ3.
GNAI3 group inhibits ADCY1 group (ADCY1, ADCY2, ADCY3, ADCY4, ADCY5, ADCY6, ADCY7, ADCY8, ADCY9) and CACNA1A.
ADCY1 group activates 3',5'-Cyclic AMP.
3',5'-Cyclic AMP activates PRKACB/PRKACA.
KCNJ3 inhibits CACNA1A.
LZTS3 binds SHANK1/SHANK3/SHANK2.
SHANK1/SHANK3/SHANK2 binds HOMER2/HOMER1/HOMER3.
HOMER2/HOMER1/HOMER3 binds HOMER2/HOMER1/HOMER3.
HOMER2/HOMER1/HOMER3 binds GRM1/GRM5.
GRM1/GRM5 activates GRIN1 group (GRIN1, GRIN2A, GRIN2B, GRIN2C, GRIN2D, GRIN3A, GRIN3B), TRPC1 and GNAQ.
GRM1/GRM5 binds HOMER2/HOMER1/HOMER3.
GRM1/GRM5 binds NCDN.
GRIN1 group binds DLG4.
DLG4 binds DLGAP1.
DLGAP1 binds SHANK1/SHANK3/SHANK2.
GNAQ activates PLCB1 group (PLCB1, PLCB4, PLCB2, PLCB3).
PLCB1 group activates D-myo-Inositol 1,4,5-trisphosphate and Diacylglycerol.
Diacylglycerol activates PRKCA/PRKCB/PRKCG.
PRKCA/PRKCB/PRKCG activates PLA2G4F group (PLA2G4F, PLA2G4D, PLA2G4E, PLA2G4A, 123581939 [PLA2G4]), PLD2/PLD1 and MAPK1/MAPK3.
D-myo-Inositol 1,4,5-trisphosphate activates ITPR1/ITPR2/ITPR3.
HOMER2/HOMER1/HOMER3 binds ITPR1/ITPR2/ITPR3.
PPP3CB group (PPP3CB, PPP3CC, PPP3CA, PPP3R1, PPP3R2) activates GRM1/GRM5.
L-Glutamate activates GRM5, GRM3, GRM4/GRM8, GRM2/GRM3, GRIK1 group (GRIK1, GRIK2, GRIK3, GRIK4, GRIK5), GRIA1 group (GRIA1, GRIA2, GRIA3, GRIA4), GRIN1 group, GRM1/GRM5, GRM4/GRM6 and GRM7/GRM8.
GRM2/GRM3 activates GNAI3 group and GRK3/GRK2.
GRM4/GRM8 activates GNAI3 group.
GRM2/GRM3 activates GNAI2 group (GNAI3, GNAI2, GNAI1, GNAO1).
GNAI2 group inhibits ADCY1 group.
ADCY1 group activates L-Glutamine.
L-Glutamine activates PRKACB/PRKACA.
GRM7/GRM8 activates GNAI2 group.
GRM4/GRM6 activates GNAI2 group.
Calcium cation activates PRKCA/PRKCB/PRKCG.

Genes
GRK3 (123588396): beta-adrenergic-receptor kinase [K00910; EC 2.7.11.15]
GRK2 (123601983): beta-adrenergic-receptor kinase [K00910; EC 2.7.11.15]
PLD2 (123604260): phospholipase D1/2 [K01115; EC 3.1.4.4]
PLD1 (123611247): phospholipase D1/2 [K01115; EC 3.1.4.4]
GLS2 (123590318): glutaminase [K01425; EC 3.5.1.2]
GLS (123599231): glutaminase [K01425; EC 3.5.1.2]
GLUL (123584928): glutamine synthetase [K01915; EC 6.3.1.2]
PRKCA (123603949): classical protein kinase C alpha type [K02677; EC 2.7.11.13]
CACNA1A (123605376): voltage-dependent calcium channel P/Q type alpha-1A [K04344]
PRKACB (123598133): protein kinase A [K04345; EC 2.7.11.11]
PRKACA (123605395): protein kinase A [K04345; EC 2.7.11.11]
GNG12 (123598043): guanine nucleotide-binding protein G(I)/G(S)/G(O) subunit gamma-12 [K04347]
GNG14 (123605336): guanine nucleotide-binding protein G(I)/G(S)/G(O) subunit gamma-12 [K04347]
PPP3CB (123577392): serine/threonine-protein phosphatase 2B catalytic subunit [K04348; EC 3.1.3.16]
PPP3CC (123587585): serine/threonine-protein phosphatase 2B catalytic subunit [K04348; EC 3.1.3.16]
PPP3CA (123594809): serine/threonine-protein phosphatase 2B catalytic subunit [K04348; EC 3.1.3.16]
MAPK1 (123587689): mitogen-activated protein kinase 1/3 [K04371; EC 2.7.11.24]
MAPK3 (123589819): mitogen-activated protein kinase 1/3 [K04371; EC 2.7.11.24]
GNAO1 (123579178): guanine nucleotide-binding protein G(o) subunit alpha [K04534]
GNB1 (123597035): guanine nucleotide-binding protein G(I)/G(S)/G(T) subunit beta-1 [K04536]
GNB2 (123589736): guanine nucleotide-binding protein G(I)/G(S)/G(T) subunit beta-2 [K04537]
GNB5 (123583009): guanine nucleotide-binding protein subunit beta-5 [K04539]
123600746: guanine nucleotide-binding protein G(I)/G(S)/G(O) subunit gamma-3 [K04540]
GNG3 (123601839): guanine nucleotide-binding protein G(I)/G(S)/G(O) subunit gamma-3 [K04540]
GNG5 (123598141): guanine nucleotide-binding protein G(I)/G(S)/G(O) subunit gamma-5 [K04542]
GNG7 (123605062): guanine nucleotide-binding protein G(I)/G(S)/G(O) subunit gamma-7 [K04543]
GNG8 (123578146): guanine nucleotide-binding protein G(I)/G(S)/G(O) subunit gamma-8 [K04544]
GNG10 (123593137): guanine nucleotide-binding protein G(I)/G(S)/G(O) subunit gamma-10 [K04545]
GNG11 (123606436): guanine nucleotide-binding protein G(I)/G(S)/G(O) subunit gamma-11 [K04546]
GNG13 (123589436): guanine nucleotide-binding protein G(I)/G(S)/G(O) subunit gamma-13 [K04547]
GNGT1 (123606435): guanine nucleotide-binding protein G(T) subunit gamma-T1 [K04548]
GNGT2 (123603505): guanine nucleotide-binding protein G(I)/G(S)/G(O) subunit gamma-T2 [K04549]
GRM1 (123609127): metabotropic glutamate receptor 1 [K04603]
GRM5 (123601043): metabotropic glutamate receptor 5 [K04604]
GRM2 (123605680): metabotropic glutamate receptor 2 [K04605]
GRM3 (123606395): metabotropic glutamate receptor 3 [K04606]
GRM4 (123608264): metabotropic glutamate receptor 4 [K04607]
GRM6 (123601712): metabotropic glutamate receptor 6 [K04608]
GRM7 (123605923): metabotropic glutamate receptor 7 [K04609]
GRM8 (123606803): metabotropic glutamate receptor 8 [K04610]
GNAI3 (123598399): guanine nucleotide-binding protein G(i) subunit alpha [K04630]
GNAI2 (123605651): guanine nucleotide-binding protein G(i) subunit alpha [K04630]
GNAI1 (123606376): guanine nucleotide-binding protein G(i) subunit alpha [K04630]
GNAQ (123593351): guanine nucleotide-binding protein G(q) subunit alpha [K04634]
CACNA1C (123591276): voltage-dependent calcium channel L type alpha-1C [K04850]
CACNA1D (123605748): voltage-dependent calcium channel L type alpha-1D [K04851]
ITPR1 (123605915): inositol 1,4,5-triphosphate receptor type 1 [K04958]
ITPR2 (123590145): inositol 1,4,5-triphosphate receptor type 2 [K04959]
ITPR3 (123608252): inositol 1,4,5-triphosphate receptor type 3 [K04960]
TRPC1 (123611464): transient receptor potential cation channel subfamily C member 1 [K04964]
KCNJ3 (123598942): potassium inwardly-rectifying channel subfamily J member 3 [K04997]
GRIA1 (123575836): glutamate receptor 1 [K05197]
GRIA2 (123590958): glutamate receptor 2 [K05198]
GRIA3 (123595190): glutamate receptor 3 [K05199]
GRIA4 (123600584): glutamate receptor 4 [K05200]
GRIK1 (123610660): glutamate receptor, ionotropic kainate 1 [K05201]
GRIK2 (123608776): glutamate receptor, ionotropic kainate 2 [K05202]
GRIK3 (123597624): glutamate receptor, ionotropic kainate 3 [K05203]
GRIK4 (123600809): glutamate receptor, ionotropic kainate 4 [K05204]
GRIK5 (123578864): glutamate receptor, ionotropic kainate 5 [K05205]
GRIN1 (123593831): glutamate receptor ionotropic, NMDA 1 [K05208]
GRIN2A (123589657): glutamate receptor ionotropic, NMDA 2A [K05209]
GRIN2B (123591726): glutamate receptor ionotropic, NMDA 2B [K05210]
GRIN2C (123604521): glutamate receptor ionotropic, NMDA 2C [K05211]
GRIN2D (123578107): glutamate receptor ionotropic, NMDA 2D [K05212]
GRIN3A (123593662): glutamate receptor ionotropic, NMDA 3A [K05213]
GRIN3B (123604976): glutamate receptor ionotropic, NMDA 3B [K05214]
SLC1A2 (123601591): solute carrier family 1 (glial high affinity glutamate transporter), member 2 [K05613]
SLC1A3 (123577792): solute carrier family 1 (glial high affinity glutamate transporter), member 3 [K05614]
SLC1A6 (123605440): solute carrier family 1 (high affinity glutamate/aspartate transporter), member 6 [K05617]
SLC1A7 (123597902): solute carrier family 1 (glutamate transporter), member 7 [K05618]
PLCB1 (123580491): phosphatidylinositol phospholipase C, beta [K05858; EC 3.1.4.11]
PLCB4 (123580494): phosphatidylinositol phospholipase C, beta [K05858; EC 3.1.4.11]
PLCB2 (123583174): phosphatidylinositol phospholipase C, beta [K05858; EC 3.1.4.11]
PLCB3 (123601890): phosphatidylinositol phospholipase C, beta [K05858; EC 3.1.4.11]
PPP3R1 (123580885): serine/threonine-protein phosphatase 2B regulatory subunit [K06268]
PPP3R2 (123593663): serine/threonine-protein phosphatase 2B regulatory subunit [K06268]
ADCY1 (123606170): adenylate cyclase 1 [K08041; EC 4.6.1.1]
ADCY2 (123578972): adenylate cyclase 2 [K08042; EC 4.6.1.1]
ADCY3 (123581454): adenylate cyclase 3 [K08043; EC 4.6.1.1]
ADCY4 (123583456): adenylate cyclase 4 [K08044; EC 4.6.1.1]
ADCY5 (123610975): adenylate cyclase 5 [K08045; EC 4.6.1.1]
ADCY6 (123590984): adenylate cyclase 6 [K08046; EC 4.6.1.1]
ADCY7 (123579125): adenylate cyclase 7 [K08047; EC 4.6.1.1]
ADCY8 (123585446): adenylate cyclase 8 [K08048; EC 4.6.1.1]
ADCY9 (123589145): adenylate cyclase 9 [K08049; EC 4.6.1.1]
DLG4 (123604294): discs large protein 4 [K11828]
SLC17A7 (123578043): MFS transporter, ACS family, solute carrier family 17 (sodium-dependent inorganic phosphate cotransporter), member 6/7/8 [K12302]
SLC17A8 (123590739): MFS transporter, ACS family, solute carrier family 17 (sodium-dependent inorganic phosphate cotransporter), member 6/7/8 [K12302]
SLC17A6 (123601496): MFS transporter, ACS family, solute carrier family 17 (sodium-dependent inorganic phosphate cotransporter), member 6/7/8 [K12302]
SLC38A2 (123591931): solute carrier family 38 (sodium-coupled neutral amino acid transporter), member 2 [K14207]
SLC38A1 (123591932): solute carrier family 38 (sodium-coupled neutral amino acid transporter), member 1 [K14990]
DLGAP1 (123588594): discs, large-associated protein 1 [K15008]
SHANK1 (123578689): SH3 and multiple ankyrin repeat domains protein [K15009]
SHANK3 (123591228): SH3 and multiple ankyrin repeat domains protein [K15009]
SHANK2 (123602068): SH3 and multiple ankyrin repeat domains protein [K15009]
HOMER2 (123582439): homer [K15010]
HOMER1 (123607406): homer [K15010]
HOMER3 (123607449): homer [K15010]
PLA2G4F (123581929): cytosolic phospholipase A2 [K16342; EC 3.1.1.4]
PLA2G4D (123581930): cytosolic phospholipase A2 [K16342; EC 3.1.1.4]
PLA2G4E (123581931): cytosolic phospholipase A2 [K16342; EC 3.1.1.4]
123581939: cytosolic phospholipase A2 [K16342; EC 3.1.1.4]
PLA2G4A (123584988): cytosolic phospholipase A2 [K16342; EC 3.1.1.4]
PRKCB (123589468): classical protein kinase C beta type [K19662; EC 2.7.11.13]
PRKCG (123578626): classical protein kinase C gamma type [K19663; EC 2.7.11.13]
LZTS3 (123580434): leucine zipper putative tumor suppressor 3 [K26472]
NCDN (123597593): neurochondrin [K27819]
